Organism: Arabidopsis thaliana
Source: MapMan bin assignment (MapMan store resource 532)

Genes assigned to this bin (2):
- AT1G75990 (PAM domain (PCI/PINT associated module) protein)
- EMB2719 (PAM domain (PCI/PINT associated module) protein)

MapMan bin: Protein homeostasis > ubiquitin-proteasome system > 26S proteasome > 19S regulatory particle > lid subcomplex > regulatory component RPN3
Identifier: 19.2.5.2.2.1
Parent bin: Protein homeostasis > ubiquitin-proteasome system > 26S proteasome > 19S regulatory particle > lid subcomplex
